# secondary metabolism > isoprenoids > terpenoids;secondary metabolism > isoprenoids > mevalonate pathway > geranyl diphosphate synthase;secondary metabolism > isoprenoids

Organism: Chlamydomonas reinhardtii
Source: MapMan bin assignment (MapMan 3, JGI v5.5)

secondary metabolism > isoprenoids > terpenoids;secondary metabolism > isoprenoids > mevalonate pathway > geranyl diphosphate synthase;secondary metabolism > isoprenoids > non-mevalonate pathway (1):
- CHLRE_13g565650v5 (uncharacterized protein)

Parent bin: secondary metabolism > isoprenoids > terpenoids;secondary metabolism > isoprenoids > mevalonate pathway > geranyl diphosphate synthase;secondary metabolism
Child terms with annotated genes: secondary metabolism > isoprenoids > terpenoids;secondary metabolism > isoprenoids > mevalonate pathway > geranyl diphosphate synthase;secondary metabolism > isoprenoids > non-mevalonate pathway (1)
